L-arabinose degradation via L-ribulose in Pirellulimonas nuda

Class: Carbohydrate degradation. Proteins placed by automatic annotation (unreviewed entries).

Sub-pathway: D-xylulose 5-phosphate from L-arabinose (bacterial route)
Step 1 of 3: L-arabinose isomerase (EC 5.3.1.4). Genes: araA (Pla175_04090, A0A518D6E6)
  beta-L-arabinopyranose = L-ribulose [RHEA:14821]
Step 2 of 3: ribulokinase (EC 2.7.1.16). Genes: araB (Pla175_04110, A0A518D6H8)
  L-ribulose + ATP = L-ribulose 5-phosphate + ADP + H(+) [RHEA:22072]
